Sucrose metabolism in Anaerobranca gottschalkii DSM 13577

Class: Glycan biosynthesis. Proteins placed by automatic annotation (unreviewed entries).

Other members. Genes: SAMN03080614_10604 (A0A1I0C7R9)
